Organism: Spirodela polyrhiza
Source: MapMan bin assignment (MapMan store resource 545)

Genes assigned to this bin (2):
- spipo0g0183500
- spipo8g0051400

MapMan bin: RNA processing > RNA export > TREX/THO ribonucleoparticle (RNP) trafficking complex > mRNA export adaptor activities > UAP56-associated factor (UIEF)
Identifier: 16.3.2.2.2
Parent bin: RNA processing > RNA export > TREX/THO ribonucleoparticle (RNP) trafficking complex > mRNA export adaptor activities
